glycerol degradation I

Organism: Zea mays Tzi8
Source: MaizeGDB_E2P2_Tzi8 E2P2 pathway table (computationally predicted pathway/genome database)

Identifier: PWY-4261
Pathway class: Glycerol Degradation
Linked pathways: glycerone phosphate -> gluconeogenesis I -> Glycolysis
Evidence in the reference record: experimental

Summary (from the reference record of this pathway):
In higher plants, the primary seed storage reserve is triacylglycerol. During seed germination, triacylglycerol is broken down to fatty acids and glycerol. Fatty acids are converted to sucrose via glyoxylate cycle to support seedling growth. Radio tracer experiments have also demonstrated that glycerol can be converted to sucrose as well. The contribution of carbon stored as glycerol is relatively small, being estimated of 5% of the total carbon. Two possible routes of glycerol catabolism have been proposed. In the first pathway, glycerol is phosphorylated to glycerol-3-phosphate by glycerol kinase, and then converted to dihydroxyacetone phosphate by glycerol-3-phosphate dehydrogenase. In the second pathway, glycerol is coverted to dihydroxyacetone by NAD-dependent glycerol dehydrogenase, and then phosphorylated to dihydroxyacetone phosphate by dihydroxyacetone kinase. The assertion of the first pathway, not the second pathway, in plants is supported by the following evidence: glycerol kinase and glycerol-3-phosphate dehydrogenase activities are detected in germinating seeds, whereas NAD-dependent glycerol dehydrogenase activity is not; the highest expression of the glycerol kinase and the FAD-dependent glycerol-3-phosphate dehydrogenase genes are detected during seed germination; the glycerol kinase mutant, gli1, of Arabidopsis is disrupted in glycerol catabolism and accumulates glycerol. It is worth noting that, in addition to the mitochondrial FAD-dependent glycerol-3-phosphate dehydrogenase, plants also have cytosolic and plastidial NAD-dependent glycerol-3-phosphate dehydrogenase that can convert glycerol-3-phosphate to dihydroxyacetone phosphate. But the NAD-dependent glycerol-3-phosphate dehydrogenase is unlikely to be involved in glycerol degradation since the equilibrium constant favors the synthesis of glycerol-3-phosphate. The product of glycerol degradation, dihydroxyacetone phosphate, can be converted to sugars via gluconeogenesis.

Reaction steps:
1. glycerol [out] => glycerol [in] (TRANS-RXN-131; location: inner membrane (sensu Gram-negative Bacteria))
   no enzyme is linked to this step in the database
2. glycerol + ATP => H+ + sn-glycerol 3-phosphate + ADP (EC 2.7.1.30; GLYCEROL-KIN-RXN)
   enzyme: glycerol kinase, encoded by Zm00042ab069980, Zm00042ab131900
3. an electron-transfer quinone + sn-glycerol 3-phosphate [in] => an electron-transfer quinol + glycerone phosphate [in] (EC 1.1.5.3; RXN-15745; location: inner membrane (sensu Gram-negative Bacteria))
   enzyme: glycerol-3-phosphate dehydrogenase, encoded by Zm00042ab439890

Genes (3): Zm00042ab069980, Zm00042ab131900, Zm00042ab439890
